DUMP biosynthesis in Flavobacterium subsaxonicum WB 4.1-42 = DSM 21790

Class: Pyrimidine metabolism. Proteins placed by automatic annotation (unreviewed entries).

Sub-pathway: dUMP from dCTP (dUTP route)
Step 2 of 2: dUTP diphosphatase (EC 3.6.1.23). Genes: dut (Q766_11170, A0A0A2MWV6)
  dUTP + H2O = dUMP + diphosphate + H(+) [RHEA:10248]
